Exchange and demand reactions in unclassified Prevotella (metagenomic species pangenome msp_0980)
Subsystem of Gut microbiome atlas model msp_0980, a genome-scale metabolic model of unclassified Prevotella (metagenomic species pangenome msp_0980). It holds 136 reactions.

Boundary reactions, boundary, both ways: Cl-; Cu2+; Mg; Ca2+; H2O; H2; Fe2+; fe3; L-Alanine; L-Arginine; L-Asparagine; L-Aspartate; L-Cysteine; L-Glutamate; L-Glutamine; L-Histidine; L-Isoleucine; L-Leucine; L-Lysine; L-Methionine; L-Phenylalanine; L-Threonine; L-Tryptophan; L-Tyrosine; L-Valine; Glycine; L-Proline; Mn2+; Co2+; Folate; H+; Zn2+; L-Serine.

Boundary reactions, boundary, closed by default: Sulfate; NH3; Nitrite; O2; H2S; Amylotriose; BIOT; Cytidine; Cytosine; D-Alanine; Deoxyguanosine; Deoxyinosine; Deoxyuridine; D-Serine; GLUM; Glycerol; GSH; Guanine; Homocysteine; L-Inositol; Ornithine; PPi; XAN; 5'-Deoxyadenosine; Calomide; Cbl; Citrate; Cys-Gly; Dulcose; Glycolaldehyde; Maltohexaose; Methanol; N-Acetyl-D-glucosamine; Putrescine; Sorbitol; Spermidine; Thiamin; TRHL; Oxidized glutathione; Adenine; Nicotinamide; D-Glutamate; N-Acetyl-D-mannosamine; Siroheme; Menaquinone 7; 2-Demethylmenaquinone 8; Menaquinone 8; Ubiquinone-8; ABEE; Neu5Ac; Nicotinamide ribonucleotide; 1,2-Diacyl-sn-glycerol dioctadecanoyl; Cholesterol; L-Fucose; Arabinan; Amylose; Melitose; H2O2; Sulfite.

Boundary reactions, boundary, leaves the system: Biomass; Butyrate; D-Lactate; Ethanol; Formate; L-Lactate; Propionate; CO2; Acetate; Succinate; (S,S)-2,3-Butanediol; Acetaldehyde; Choline; Acetoacetate; Formaldehyde; Fumarate; indol; Isovaleric acid.

Boundary reactions, boundary, enters the system: Phosphate; D-Glucose; Adenosine; AMP; Deoxyadenosine; Deoxycytidine; D-Ribose; Heme; HYXN; Inosine; LACT; L-Arabinose; Maltose; Niacin; Pyridoxal; Riboflavin; Sucrose; Thyminose; Uracil; Uridine; PAN; D-Fructose; D-Mannose; beta D-Galactose; Starch; Melibiose.